MapMan bin: Cellular respiration > oxidative phosphorylation > NADH dehydrogenase complex > module Q (electron output) > component NQO9/TYKY
Species: Selaginella moellendorffii
Database: MapMan bin assignment (PLAZA 5.0)
Identifier: 2.4.1.2.4
Parent bin: Cellular respiration > oxidative phosphorylation > NADH dehydrogenase complex > module Q (electron output)

Genes assigned to this bin (1):
- SMO228G0074
